L-cysteine biosynthesis in Ochrobactrum quorumnocens

Class: Amino-acid biosynthesis. Proteins placed by automatic annotation (unreviewed entries).

Sub-pathway: L-cysteine from L-serine
Step 1 of 2: serine O-acetyltransferase (EC 2.3.1.30). Genes: cysE (F3W84_13300, A0A248UH58)
  L-serine + acetyl-CoA = O-acetyl-L-serine + CoA [RHEA:24560]
